Subunit: CAPN2
Organism: Homo sapiens

Predicted complexes listed under this subunit:
- APEH, CAPN2 [hu.MAP]
- CAPN2, LSP1 [hu.MAP3]
- CAPN2, LSP1, FAM120B [hu.MAP3]
- CAPN2, CPPED1, SEPSECS [hu.MAP3]